A KEGG organism pathway
Organism: Alligator mississippiensis (American alligator) (Eukaryotes > Animals > Reptiles > Crocodylia)
The steps and any description are KEGG's general ones. This genome's genes are matched to them by orthology.

Interactions and regulation (reference wiring, genes placed by orthology):
* Key: -> activation, -| inhibition, => induced expression, =| repressed expression, --- binding, -+- dissociation, ..> indirect effect, -/- lost interaction, ... state change.
* the complex of WASF1 + ABI2 + BRK1 + NCKAP1/NCKAP1L + CYFIP2/CYFIP1 -> ARPC5L group (ARPC5L, ARPC5, ARPC3, ARPC1B, ARPC1A, ACTR3B, ACTR3, ACTR2, ARPC2)
* ARPC5L group -> ACTG1 group (ACTG1, ACTB, ACTBL2, 102561800 [ACTB_G1], 102568338 [ACTB_G1])
* WNT16 group (WNT16, WNT4, WNT1, WNT2, WNT2B, WNT3A, WNT3, WNT5B, WNT5A, WNT6, WNT7B, WNT7A, WNT8A, WNT8B, WNT10A, WNT11B, WNT11, WNT9B, WNT9A, 102573669 [WNT4]) -> the complex of LRP5/LRP6 + FZD10 group (FZD10, FZD9, FZD2, FZD8, FZD5, FZD3, FZD1, FZD7, FZD4, FZD6)
* the complex of LRP5/LRP6 + FZD10 group -> DVL2/DVL1/DVL3
* DVL2/DVL1/DVL3 -| the complex of GSK3B + AXIN1/AXIN2 + APC/APC2
* CDH2 group (CDH2, CDH4, CDH5, CDH7, CDH8, CDH10, CDH11, CDH12, CDH13, CDH15, CDH16, CDH17, CDH18, CDH20, CDH19, CDH26, CDH23, CDH22, CDH1, 102576711 [CDH1]) -+- CTNND1/CTNND2; CTNNB1
* CTNND1/CTNND2 -> VAV1/VAV2/VAV3
* CTNND1/CTNND2 -| RHOA/102560127 [RHOA]
* VAV1/VAV2/VAV3 -> CDC42; RAC1/RAC2/RAC3
* RHOA/102560127 [RHOA] -> ROCK1/ROCK2
* ROCK1/ROCK2 -> CHUK/IKBKB/IKBKG (indirect effect)
* CHUK/IKBKB/IKBKG phosphorylates NFKBIA
* NFKBIA -+- the complex of NFKB1 + RELA
* CTNNB1 -> CTNNB1 (indirect effect)
* CTNNB1 -+- CTNNA2/CTNNA1/CTNNA3
* CTNNB1 -> the complex of LEF1 group (LEF1, TCF7, TCF7L2, TCF7L1) + CREBBP/EP300
* CTNNA2/CTNNA1/CTNNA3 -| CHUK/IKBKB/IKBKG
* GSK3B -| CTNNB1 (phosphorylation)
* the complex of PCDHAC2 + PCDHB1/102565691 [PCDHB] + PCDHGC3/102570754 [PCDHGB] -| PTK2B; PTK2
* PTK2B -| RAC1/RAC2/RAC3
* PTK2B -| GSK3B (phosphorylation)
* RAC1/RAC2/RAC3 -> WASF1
* PCDHGC3 -> AXIN1/AXIN2 (indirect effect)
* AXIN1/AXIN2 -> the complex of GSK3B + APC/APC2 + CSNK1A1
* PCDHGC3/102570754 [PCDHGB] -| CTNNB1
* PPP1R1B -| PPP1CB/PPP1CC/PPP1CA
* CDH2 group --- CTNNB1; JUP; CTNND1/CTNND2
* CDH2 group -> EGFR/ERBB2; FGFR1; MET; FLT4/KDR; IGF1R; PDGFRA/PDGFRB
* CTNND1/CTNND2 -> ARHGAP35
* ARHGAP35 -| RHOA/102560127 [RHOA]
* JUP --- CTNNA2/CTNNA1/CTNNA3
* CTNNA2/CTNNA1/CTNNA3 --- WTIP/LIMD1; ACTG1 group; FMN1 group (FMN1, AFDN, LIMA1, TJP1, VCL, ACTN4, ACTN1)
* CTNNA2/CTNNA1/CTNNA3 -> the complex of WWC1 + NF2/102557928 [NF2]
* WTIP/LIMD1 -> the complex of TEAD3 group (TEAD3, TEAD4, TEAD2, TEAD1) + YAP1/WWTR1 (indirect effect)
* WTIP/LIMD1 -| the complex of LATS1/LATS2 + MOB1B/MOB1A
* the complex of LATS1/LATS2 + MOB1B/MOB1A -| the complex of TEAD3 group + YAP1/WWTR1 (phosphorylation)
* FMN1 group --- ACTG1 group
* CTNNB1 --- CTNNA2/CTNNA1/CTNNA3
* WWC1 -> the complex of LATS1/LATS2 + MOB1B/MOB1A
* NF2/102557928 [NF2] -> the complex of SAV1 + STK3
* the complex of SAV1 + STK3 -> LATS1/LATS2 (phosphorylation)
* PCDH20 group (PCDH20, PCDH1, PCDH7, PCDH9, 102570037 [PCDHD1]) -| PPP1CB/PPP1CC/PPP1CA; CTNNB1
* PCDH8 group (PCDH8, PCDH12, PCDH10, PCDH19, PCDH18, PCDH17, 102575473 [PCDH12_17_18], 109286386 [PCDH12_17_18]) -> the complex of GSK3B + APC/APC2 + CSNK1A1 (indirect effect)
* PCDH8 group -> TAOK3/TAOK1
* PCDH8 group --- CDH2/CDH11
* TAOK3/TAOK1 -> MAP2K3 (phosphorylation)
* MAP2K3 -> MAPK14 group (MAPK14, MAPK11, MAPK12, MAPK13) (phosphorylation)
* MAPK14 group -> the complex of CDH2 + PCDH8 group + TAOK3/TAOK1
* EGFR/ERBB2 -> RRAS group (RRAS, RRAS2, MRAS, HRAS, KRAS, NRAS, 102575936 [KRAS]) (indirect effect)
* RRAS group -> RAF1
* RAF1 -> MAP2K1/MAP2K2 (phosphorylation)
* MAP2K1/MAP2K2 -> MAPK1/106737342 [ERK]/109282845 [ERK] (phosphorylation)
* PCDH8 group --- CDH2; the complex of WASF1 + ABI2 + BRK1 + NCKAP1/NCKAP1L + CYFIP2/CYFIP1
* the complex of WASF1 + ABI2 + BRK1 + NCKAP1/NCKAP1L + CYFIP2/CYFIP1 -> ARPC5L group
* ACTG1 group -> CDH2; GABRR3 group (GABRR3, GABRR1, GABRA1, GABRA6, GABRA2, GABRA3, GABRA4, GABRA5, GABRB2, GABRB1, GABRB3, GABRD, GABRE, GABRG1, GABRG2, GABRG3, GABRP, GABRQ) (indirect effect)
* PCDH8 group --- GABRR3 group
* ERBIN -| SHOC2
* SHOC2 -> RRAS group
* PKP1 -| the complex of YWHAQ group (YWHAQ, YWHAB, YWHAZ, YWHAE, YWHAH, YWHAG) + YAP1/WWTR1
* PKP2 -> YAP1/WWTR1 (indirect effect)
* PCDH15 --- CDH23
* CDH23 --- USH1C/USH1G
* USH1C/USH1G --- MYO1D group (MYO1D, MYO1C, MYO1F, MYO1E, MYO1B, MYO1H, MYO1G, MYO1A, MYO7A, 102572392 [MYO1], 102576693 [MYO1])
* CDH23 --- PCDH15
* PCDH15 --- the complex of LHFPL5 group (LHFPL5, LHFPL2, LHFPL1, LHFPL3, LHFPL6, 109280844 [LHFPL]) + TMIE + TMC6 group (TMC6, TMC7, TMC5, TMC2, TMC1, TMC4, TMC3) + CIB2
* WNT16 group -> the complex of LRP5/LRP6 + FZD10 group
* the complex of LRP5/LRP6 + FZD10 group -> CTNNB1 (indirect effect)
* CTNNB1 -> the complex of LEF1 group + CREBBP/EP300
* the complex of DSG1/DSG2 + DSC2 --- the complex of PKP3/PKP1/PKP2 + DSP + JUP
* the complex of DSG1/DSG2 + DSC2 -> GJA1; SCN3B group (SCN3B, SCN1B, SCN2B, SCN4B, 102565252 [SCN5A]) (indirect effect)
* the complex of PKP3/PKP1/PKP2 + DSP + JUP --- KRT12 group (KRT12, KRT15, KRT19, KRT23, KRT10, KRT24, KRT9, KRT18, KRT20, KRT80, KRT5, KRT3, KRT8, KRT4, DES, VIM, 102567035 [KRT1], 102567489 [KRT1], 102567723 [KRT1], 102569226 [KRT1], 102570088 [KRT1], 102570319 [KRT1], 102570551 [KRT1], 102570783 [KRT1], 102576294 [KRT1], 102576528 [KRT1], 102576758 [KRT1], 102558096 [KRT2], 102558328 [KRT2], 102558561 [KRT2], 102563854 [KRT2], 102564079 [KRT2], 102564309 [KRT2], 102564539 [KRT2], 102568277 [KRT2], 102568724 [KRT2], 102572307 [KRT2], 102572990 [KRT2], 106736935 [KRT2], 109281561 [KRT2], 109281564 [KRT2], 109281568 [KRT2])
* JUP -| CTNNB1
* DCHS1/DCHS2/109282275 [DCHS1_2] --- FAT4
* FAT4 --- AMOTL2/AMOTL1; the complex of MPDZ + PALS1; ATN1/RERE
* CELSR3/CELSR2/CELSR1 --- the complex of CELSR3/CELSR2/CELSR1 + VANGL2/VANGL1
* FAT2/FAT3/FAT1 --- ATN1/RERE; ABI2 group (ABI2, NCKAP1, NCKAP1L, CYFIP2, CYFIP1, BRK1, WASF1); EVL/ENAH/VASP
* VANGL2/VANGL1 -> PRICKLE3 group (PRICKLE3, PRICKLE4, PRICKLE2, PRICKLE1)
* WNT5B group (WNT5B, WNT5A, WNT11B, WNT11) -> the complex of CELSR3/CELSR2/CELSR1 + FZD10 group
* the complex of CELSR3/CELSR2/CELSR1 + FZD10 group -> the complex of DVL2/DVL1/DVL3 + ANKRD6
* the complex of DVL2/DVL1/DVL3 + ANKRD6 -> DAAM1/DAAM2
* the complex of DVL2/DVL1/DVL3 + ANKRD6 -> RAC1/RAC2/RAC3 (indirect effect)
* DAAM1/DAAM2 -+- RHOA/102560127 [RHOA]
* RHOA/102560127 [RHOA] -> MAPK10/MAPK8/MAPK9 (indirect effect)
* RAC1/RAC2/RAC3 -> MAPK10/MAPK8/MAPK9 (indirect effect)

Genes:
* WNT2 (102569359): Wnt family member 2 [K00182]
* WNT2B (102575620): Wnt family member 2B [K00182]
* WNT3A (102563237): Wnt family member 3A [K00312]
* WNT3 (106736642): Wnt family member 3 [K00312]
* WNT4 (102561676): Wnt family member 4 [K00408]
* 102573669: protein Wnt-4 [K00408]
* WNT5B (102568211): Wnt family member 5B [K00444]
* WNT5A (102574844): Wnt family member 5A [K00444]
* WNT6 (106737397): Wnt family member 6 [K00445]
* WNT7B (102568312): Wnt family member 7B [K00572]
* WNT7A (102575772): Wnt family member 7A [K00572]
* WNT8A (102564241): Wnt family member 8A [K00714]
* WNT8B (102576973): Wnt family member 8B [K00714]
* WNT9B (102567669): Wnt family member 9B [K01064]
* WNT9A (102569365): Wnt family member 9A [K01064]
* WNT10A (102563189): protein Wnt-10a [K01357]
* WNT11B (102558673): protein Wnt-11b [K01384]
* WNT11 (102569158): Wnt family member 11 [K01384]
* WNT16 (102559691): Wnt family member 16 [K01558]
* APC (102567239): APC, WNT signaling pathway regulator [K02085]
* APC2 (102570878): APC2, WNT signaling pathway regulator [K02085]
* CTNNB1 (102573542): catenin beta 1 [K02105]
* AXIN1 (102566966): axin 1 [K02157]
* FZD2 (102570331): frizzled class receptor 2 [K02235]
* FZD3 (102573694): frizzled class receptor 3 [K02329]
* DVL2 (102570134): segment polarity protein dishevelled homolog DVL-2 [K02353]
* DVL1 (102577127): dishevelled segment polarity protein 1 [K02353]
* DVL3 (106736875): dishevelled segment polarity protein 3 [K02353]
* FZD4 (102558838): frizzled class receptor 4 [K02354]
* FZD8 (102558031): frizzled class receptor 8 [K02375]
* FZD5 (102565515): frizzled class receptor 5 [K02375]
* FZD6 (106737187): frizzled class receptor 6 [K02376]
* FZD1 (102566978): frizzled class receptor 1 [K02432]
* FZD7 (106737147): frizzled class receptor 7 [K02432]
* NFKB1 (102558052): nuclear factor kappa B subunit 1 [K02580]
* TCF7 (102576120): transcription factor 7 (T-cell specific, HMG-box) [K02620]
* HRAS (102562157): HRas proto-oncogene, GTPase [K02833]
* FZD10 (102559669): frizzled class receptor 10 [K02842]
* FZD9 (102572450): frizzled class receptor 9 [K02842]
* LRP5 (102565598): LDL receptor related protein 5 [K03068]
* LRP6 (106736807): LDL receptor related protein 6 [K03068]
* GSK3B (106737044): glycogen synthase kinase 3 beta [K03083; EC 2.7.11.26]
* WNT1 (102559781): Wnt family member 1 [K03209]
* EGFR (102565209): epidermal growth factor receptor [K04361; EC 2.7.10.1]
* FGFR1 (102574117): fibroblast growth factor receptor 1 [K04362; EC 2.7.10.1]
* PDGFRA (102575338): platelet derived growth factor receptor alpha [K04363; EC 2.7.10.1]
* RAF1 (102576986): Raf-1 proto-oncogene, serine/threonine kinase [K04366; EC 2.7.11.1]
* MAP2K1 (102563228): mitogen-activated protein kinase kinase 1 [K04368; EC 2.7.12.2]
* MAP2K2 (106736997): mitogen-activated protein kinase kinase 2 [K04369; EC 2.7.12.2]
* MAPK1 (102561718): mitogen-activated protein kinase 1 [K04371; EC 2.7.11.24]
* 106737342: mitogen-activated protein kinase 3 [K04371; EC 2.7.11.24]
* 109282845: mitogen-activated protein kinase 3-like [K04371; EC 2.7.11.24]
* AXIN2 (102568792): axin 2 [K04385]
* RAC1 (102576455): ras-related C3 botulinum toxin substrate 1 (rho family, small GTP binding protein Rac1) [K04392]
* CDC42 (102558748): cell division cycle 42 [K04393]
* STK3 (102562825): serine/threonine kinase 3 [K04412]
* TAOK3 (102557819): TAO kinase 3 [K04429; EC 2.7.11.1]
* TAOK1 (106736952): TAO kinase 1 [K04429; EC 2.7.11.1]
* MAP2K3 (102566638): mitogen-activated protein kinase kinase 3 [K04432; EC 2.7.12.2]
* MAPK10 (102566087): mitogen-activated protein kinase 10 [K04440; EC 2.7.11.24]
* MAPK8 (102570366): mitogen-activated protein kinase 8 [K04440; EC 2.7.11.24]
* MAPK9 (102570628): mitogen-activated protein kinase 9 [K04440; EC 2.7.11.24]
* MAPK14 (102565670): mitogen-activated protein kinase 14 [K04441; EC 2.7.11.24]
* MAPK11 (102571177): mitogen-activated protein kinase 11 [K04441; EC 2.7.11.24]
* MAPK12 (102571419): mitogen-activated protein kinase 12 [K04441; EC 2.7.11.24]
* MAPK13 (106736779): mitogen-activated protein kinase 13 [K04441; EC 2.7.11.24]
* CHUK (106736873): conserved helix-loop-helix ubiquitous kinase [K04467; EC 2.7.11.10]
* TCF7L1 (102559656): transcription factor 7 like 1 [K04490]
* TCF7L2 (102558653): transcription factor 7 like 2 [K04491]
* LEF1 (102560337): lymphoid enhancer binding factor 1 [K04492]
* CREBBP (102571845): CREB binding protein [K04498; EC 2.3.1.48]
* EP300 (106736758): E1A binding protein p300 [K04498; EC 2.3.1.48]
* PSEN1 (102558796): presenilin 1 [K04505; EC 3.4.23.-]
* VANGL2 (102561246): vang-like [K04510]
* VANGL1 (102568754): vang-like [K04510]
* PRICKLE3 (102560456): prickle [K04511]
* PRICKLE4 (102561746): prickle [K04511]
* PRICKLE2 (102566074): prickle [K04511]
* PRICKLE1 (106736677): prickle [K04511]
* DAAM1 (102565751): dishevelled associated activator of morphogenesis 1 [K04512]
* DAAM2 (102570062): dishevelled associated activator of morphogenesis 2 [K04512]
* 102560127: transforming protein RhoA-like [K04513]
* RHOA (102563558): ras homolog family member A [K04513]
* ROCK1 (102558298): Rho associated coiled-coil containing protein kinase 1 [K04514; EC 2.7.11.39]
* PSEN2 (102572042): presenilin 2 [K04522; EC 3.4.23.-]
* CELSR1 (106736719): cadherin EGF LAG seven-pass G-type receptor 1 [K04600]
* CELSR2 (102567995): cadherin EGF LAG seven-pass G-type receptor 2 [K04601]
* CELSR3 (102575566): cadherin EGF LAG seven-pass G-type receptor 3 [K04602]
* NFKBIA (102559903): NFKB inhibitor alpha [K04734]
* RELA (102573364): RELA proto-oncogene, NF-kB subunit [K04735]
* 102565252: sodium channel protein type 5 subunit alpha [K04838]
* SCN1B (102568564): sodium voltage-gated channel beta subunit 1 [K04845]
* SCN2B (102569090): voltage-gated sodium channel type II beta [K04846]
* SCN3B (102561248): voltage-gated sodium channel type III beta [K04847]
* SCN4B (102572946): sodium voltage-gated channel beta subunit 4 [K04848]
* ERBB2 (102561352): erb-b2 receptor tyrosine kinase 2 [K05083; EC 2.7.10.1]
* IGF1R (106736787): insulin like growth factor 1 receptor [K05087; EC 2.7.10.1]
* PDGFRB (102566175): platelet derived growth factor receptor beta [K05089; EC 2.7.10.1]
* FLT4 (102567838): fms related tyrosine kinase 4 [K05097; EC 2.7.10.1]
* KDR (102567818): kinase insert domain receptor [K05098; EC 2.7.10.1]
* MET (102568767): MET proto-oncogene, receptor tyrosine kinase [K05099; EC 2.7.10.1]
* RYK (102567753): RYK receptor-like tyrosine kinase [K05128; EC 2.7.10.1]
* GABRA1 (102563775): gamma-aminobutyric acid receptor subunit alpha [K05175]
* GABRA6 (102565779): gamma-aminobutyric acid receptor subunit alpha [K05175]
* GABRA2 (102568523): gamma-aminobutyric acid receptor subunit alpha [K05175]
* GABRA3 (102573804): gamma-aminobutyric acid receptor subunit alpha [K05175]
* GABRA4 (106736652): gamma-aminobutyric acid receptor subunit alpha [K05175]
* GABRA5 (106737081): gamma-aminobutyric acid receptor subunit alpha [K05175]
* GABRB2 (102564230): gamma-aminobutyric acid receptor subunit beta [K05181]
* GABRB1 (102565401): gamma-aminobutyric acid receptor subunit beta [K05181]
* GABRB3 (102574044): gamma-aminobutyric acid receptor subunit beta [K05181]
* GABRD (102560545): gamma-aminobutyric acid receptor subunit delta [K05184]
* GABRE (102572201): gamma-aminobutyric acid receptor subunit epsilon [K05185]
* GABRG1 (102561511): gamma-aminobutyric acid receptor subunit gamma [K05186]
* GABRG2 (102564003): gamma-aminobutyric acid receptor subunit gamma [K05186]
* GABRG3 (102574446): gamma-aminobutyric acid receptor subunit gamma [K05186]
* GABRP (102574526): gamma-aminobutyric acid receptor subunit pi [K05189]
* GABRR3 (102564490): gamma-aminobutyric acid receptor subunit rho [K05190]
* GABRR1 (102573564): gamma-aminobutyric acid receptor subunit rho [K05190]
* GABRR1 (106736661): gamma-aminobutyric acid receptor subunit rho [K05190]
* GABRQ (102560663): gamma-aminobutyric acid receptor subunit theta [K05192]
* ATN1 (102569960): atrophin-1 (dentatorubral-pallidoluysian atrophy protein) [K05626]
* RERE (102574024): arginine-glutamic acid dipeptide repeats [K05628]
* 102576711: B-cadherin-like [K05689]
* CDH1 (106737158): cadherin 1 [K05689]
* CTNND1 (102573160): catenin delta 1 [K05690]
* CTNNA2 (102559909): catenin alpha 2 [K05691]
* CTNNA1 (102564663): catenin alpha 1 [K05691]
* CTNNA3 (106738147): catenin alpha-3-like [K05691]
* 102561800: actin, cytoplasmic type 5 [K05692]
* ACTG1 (102565683): actin, cytoplasmic 2 [K05692]
* 102568338: actin, cytoplasmic type 5 [K05692]
* ACTB (102568693): actin beta [K05692]
* ACTBL2 (102571385): actin, beta like 2 [K05692]
* ACTN4 (102573872): actinin alpha 4 [K05699]
* ACTN1 (106736747): actinin alpha 1 [K05699]
* VCL (102569963): vinculin [K05700]
* TJP1 (102571498): tight junction protein 1 [K05701]
* AFDN (102575036): afadin, adherens junction formation factor [K05702]
* PTK2 (106736955): protein tyrosine kinase 2 [K05725; EC 2.7.10.2]
* VAV1 (102562790): vav guanine nucleotide exchange factor 1 [K05730]
* VAV2 (102565264): vav guanine nucleotide exchange factor 2 [K05730]
* VAV3 (102570444): vav guanine nucleotide exchange factor 3 [K05730]
* ARHGAP35 (102564417): Rho GTPase activating protein 35 [K05732]
* ENAH (102562456): enabled homolog (Drosophila) [K05746]
* CYFIP2 (102571910): cytoplasmic FMR1-interacting protein 2 [K05749]
* CYFIP1 (102573610): cytoplasmic FMR1-interacting protein 1 [K05749]
* NCKAP1 (102559452): NCK associated protein 1 [K05750]
* NCKAP1L (102562216): nck-associated protein 1-like [K05750]
* ABI2 (102574772): abl interactor 2 [K05751]
* BRK1 (102564560): BRICK1, SCAR/WAVE actin nucleating complex subunit [K05752]
* WASF1 (102567234): WAS protein family member 1 [K05753]
* ARPC5L (102569952): actin related protein 2/3 complex subunit 5 like [K05754]
* ARPC5 (102576591): actin related protein 2/3 complex subunit 5 [K05754]
* ARPC3 (102563136): actin related protein 2/3 complex subunit 3 [K05756]
* ARPC1B (102559732): actin related protein 2/3 complex subunit 1B [K05757]
* ARPC1A (102571140): actin related protein 2/3 complex subunit 1A [K05757]
* ARPC2 (102574658): actin related protein 2/3 complex subunit 2 [K05758]
* PTK2B (102569140): focal adhesion kinase 2 [K05871; EC 2.7.10.2]
* PALS1 (102566218): membrane palmitoylated protein 5 [K06091]
* MPDZ (106736912): multiple PDZ domain protein [K06095]
* AMOTL2 (102567991): angiomotin like [K06104]
* AMOTL1 (102571618): angiomotin like [K06104]
* PSENEN (102568806): presenilin enhancer 2 [K06170]
* NCSTN (102561938): nicastrin [K06171]
* 102567968: gamma-secretase subunit APH-1 [K06172]
* APH1A (102571751): gamma-secretase subunit APH-1 [K06172]
* PPP1CB (102560817): protein phosphatase 1 catalytic subunit beta [K06269; EC 3.1.3.16]
* PPP1CC (102564750): protein phosphatase 1 catalytic subunit gamma [K06269; EC 3.1.3.16]
* PPP1CA (102565419): protein phosphatase 1 catalytic subunit alpha [K06269; EC 3.1.3.16]
* VASP (102573405): vasodilator-stimulated phosphoprotein [K06274]
* CDH5 (102563987): cadherin 5 [K06533]
* YWHAE (102558685): tyrosine 3-monooxygenase/tryptophan 5-monooxygenase activation protein epsilon [K06630]
* MOB1B (102573121): MOB kinase activator 1 [K06685]
* MOB1A (102575953): MOB kinase activator 1 [K06685]
* 102562482: disintegrin and metalloproteinase domain-containing protein 10 [K06704; EC 3.4.24.81]
* ADAM10 (102563250): ADAM metallopeptidase domain 10 [K06704; EC 3.4.24.81]
* CDH2 (102559637): cadherin 2 [K06736]
* CDH4 (102565627): cadherin 4, type 1, R-cadherin [K06797]
* CDH7 (102571468): cadherin 7, type 2 [K06799]
* CDH8 (102573814): cadherin 8, type 2 [K06800]
* CDH10 (102567708): cadherin 10, type 2, T2-cadherin [K06802]
* CDH11 (102560498): cadherin 11, type 2, OB-cadherin [K06803]
* CDH12 (102576371): cadherin 12, type 2, N-cadherin 2 [K06804]
* CDH18 (102571989): cadherin 18, type 2 [K06805]
* CDH19 (106736724): cadherin 19, type 2 [K06806]
* CDH20 (102569797): cadherin 20, type 2 [K06807]
* CDH13 (102571261): cadherin 13, H-cadherin [K06808]
* CDH15 (106737417): cadherin 15, M-cadherin [K06809]
* CDH16 (102558519): cadherin 16, KSP-cadherin [K06810]
* CDH17 (102563343): cadherin 17, LI cadherin [K06811]
* CDH22 (102571836): cadherin 22 [K06812]
* CDH23 (102571658): cadherin 23 [K06813]
* IKBKB (102561936): inhibitor of nuclear factor kappa B kinase subunit beta [K07209; EC 2.7.11.10]
* IKBKG (102561500): inhibitor of nuclear factor kappa B kinase subunit gamma [K07210]
* GJA1 (102566792): gap junction alpha-1 protein [K07372]
* DSG2 (102574094): desmoglein 2 [K07597]
* DSG1 (102574332): desmoglein 4 [K07599]
* DSC2 (102573852): desmocollin-1 [K07601]
* KRT12 (102566338): keratin, type I cytoskeletal 12 [K07604]
* KRT15 (102566571): keratin, type I cytoskeletal 15 [K07604]
* KRT19 (102566807): keratin, type I cytoskeletal 19 [K07604]
* 102567035: keratin, type I cytoskeletal 19 [K07604]
* 102567489: keratin, type I cytoskeletal 15 [K07604]
* 102567723: keratin, type I cuticular Ha6-like [K07604]
* KRT23 (102568428): keratin 23 [K07604]
* KRT10 (102568897): keratin, type I cytoskeletal 10 [K07604]
* KRT24 (102569129): keratin, type I cytoskeletal 24 [K07604]
* 102569226: keratin, type I cytoskeletal 10 [K07604]
* KRT9 (102569692): keratin, type I cytoskeletal 9 [K07604]
* 102570088: keratin, type I cytoskeletal 47 kDa [K07604]
* 102570319: keratin, type I cytoskeletal 47 kDa [K07604]
* 102570551: keratin, type I cytoskeletal 14 [K07604]
* KRT18 (102570606): keratin 18 [K07604]
* 102570783: keratin, type I cytoskeletal 14-like [K07604]
* 102576294: keratin, type I cytoskeletal 10 [K07604]
* 102576528: keratin, type I cytoskeletal 19 [K07604]
* 102576758: keratin, type I cytoskeletal 19-like [K07604]
* KRT20 (106736937): keratin 20 [K07604]
* 102558096: keratin, type II cytoskeletal cochleal [K07605]
* 102558328: keratin, type II cytoskeletal 1 [K07605]
* 102558561: keratin, type II cytoskeletal 5 [K07605]
* 102563854: keratin, type II cytoskeletal 1 [K07605]
* 102564079: keratin, type II cytoskeletal 6A [K07605]
* 102564309: keratin, type II cytoskeletal 5 [K07605]
* 102564539: keratin, type II cytoskeletal 5-like [K07605]
* KRT80 (102565006): keratin 80 [K07605]
* 102568277: keratin, type II cytoskeletal 5 [K07605]
* KRT5 (102568498): keratin, type II cytoskeletal 6A [K07605]
* 102568724: keratin, type II cuticular Hb4-like [K07605]
* KRT3 (102570139): keratin, type II cytoskeletal cochleal [K07605]
* KRT8 (102570377): keratin, type II cytoskeletal 8 [K07605]
* 102572307: keratin, type II cytoskeletal 8 [K07605]
* KRT4 (102572753): keratin, type II cytoskeletal 4 [K07605]
* 102572990: keratin, type II cytoskeletal 8 [K07605]
* 106736935: keratin, type II cytoskeletal 6C-like [K07605]
* 109281561: keratin, type II cytoskeletal 4-like [K07605]
* 109281564: keratin, type II cytoskeletal cochleal-like [K07605]
* 109281568: keratin, type II cytoskeletal 3-like [K07605]
* VIM (106736710): vimentin [K07606]
* DES (102568561): desmin [K07610]
* KRAS (102574430): KRAS proto-oncogene, GTPase [K07827]
* 102575936: GTPase HRas [K07827]
* NRAS (102566357): neuroblastoma RAS viral oncogene homolog [K07828]
* RRAS (102560726): related RAS viral (r-ras) oncogene homolog [K07830]
* RRAS2 (102573349): related RAS viral (r-ras) oncogene homolog 2 [K07830]
* MRAS (102573274): muscle RAS oncogene homolog [K07831]
* RAC2 (102567702): ras-related C3 botulinum toxin substrate 2 (rho family, small GTP binding protein Rac2) [K07860]
* RAC3 (102563759): ras-related C3 botulinum toxin substrate 3 (rho family, small GTP binding protein Rac3) [K07861]
* LATS1 (102568775): serine/threonine-protein kinase LATS1/2 [K08791; EC 2.7.11.1]
* LATS2 (106737037): serine/threonine-protein kinase LATS1/2 [K08791; EC 2.7.11.1]
* CSNK1A1 (102574718): casein kinase 1, alpha [K08957; EC 2.7.11.1]
* TEAD3 (102560619): TEA domain transcription factor 3 [K09448]
* TEAD4 (102566684): TEA domain transcription factor 4 [K09448]
* TEAD2 (102567641): TEA domain transcription factor 2 [K09448]
* TEAD1 (106737164): TEA domain transcription factor 1 [K09448]
* JUP (102571863): junction plakoglobin [K10056]
* MYO1D (102558136): myosin ID [K10356]
* MYO1C (102559526): myosin IC [K10356]
* MYO1F (102561396): myosin IF [K10356]
* MYO1E (102564967): myosin IE [K10356]
* MYO1B (102570739): myosin IB [K10356]
* MYO1H (102571345): myosin IH [K10356]
* 102572392: unconventional myosin-Ia [K10356]
* MYO1G (102573134): unconventional myosin-Ig [K10356]
* 102576693: unconventional myosin-Ie [K10356]
* MYO1A (106738543): unconventional myosin-Ia [K10356]
* MYO7A (102569224): myosin VIIA [K10359]
* FMN1 (102564306): formin 1 [K10367]
* DSP (102572957): desmoplakin [K10381]
* PKP1 (102567363): plakophilin 1 [K10387]
* PKP2 (102570415): plakophilin 2 [K12642]
* ERBIN (102576719): erbb2-interacting protein [K12796]
* PPP1R1B (102571046): protein phosphatase 1 regulatory inhibitor subunit 1B [K15494]
* YWHAQ (102559061): tyrosine 3-monooxygenase/tryptophan 5-monooxygenase activation protein theta [K16197]
* YWHAB (102561075): tyrosine 3-monooxygenase/tryptophan 5-monooxygenase activation protein beta [K16197]
* YWHAZ (102570149): tyrosine 3-monooxygenase/tryptophan 5-monooxygenase activation protein zeta [K16197]
* YWHAH (102560840): tyrosine 3-monooxygenase/tryptophan 5-monooxygenase activation protein eta [K16198]
* YWHAG (102575827): tyrosine 3-monooxygenase/tryptophan 5-monooxygenase activation protein gamma [K16198]
* PCDHAC2 (102559534): protocadherin alpha [K16493]
* PCDHB1 (102565466): protocadherin beta [K16494]
* 102565691: protocadherin beta [K16494]
* 102570754: protocadherin gamma subfamily B [K16496]
* PCDHGC3 (102574276): protocadherin gamma subfamily C [K16497]
* PCDH20 (102558095): protocadherin 20 [K16498]
* PCDH1 (102562768): protocadherin 1 [K16498]
* PCDH7 (102563600): protocadherin 7 [K16498]
* 102570037: protocadherin-11 X-linked [K16498]
* PCDH9 (102573180): protocadherin 9 [K16498]
* PCDH8 (102558408): protocadherin 12/17/18, delta 2 [K16499]
* PCDH12 (102562181): protocadherin 12/17/18, delta 2 [K16499]
* PCDH10 (102566601): protocadherin 12/17/18, delta 2 [K16499]
* PCDH19 (102567426): protocadherin 12/17/18, delta 2 [K16499, K28837]
* 102575473: protocadherin 12/17/18, delta 2 [K16499]
* PCDH18 (102576592): protocadherin 12/17/18, delta 2 [K16499]
* PCDH17 (106736682): protocadherin 12/17/18, delta 2 [K16499]
* 109286386: protocadherin 12/17/18, delta 2 [K16499]
* PCDH15 (102564623): protocadherin-15 [K16500]
* FAT2 (102562727): protocadherin Fat 1/3 [K16506]
* FAT3 (102570323): FAT atypical cadherin 3 [K16506]
* FAT1 (106736854): FAT atypical cadherin 1 [K16506]
* DCHS1 (102560792): protocadherin-16/23 [K16507]
* DCHS2 (102567137): protocadherin-16/23 [K16507]
* 109282275: protocadherin-16/23 [K16507]
* FAT4 (102563417): protocadherin Fat 4 [K16669]
* WTIP (102563296): Wilms tumor 1 interacting protein [K16682]
* LIMD1 (102565583): LIM domains containing 1 [K16682]
* 102557928: merlin [K16684]
* NF2 (106737039): neurofibromin 2 [K16684]
* WWC1 (106736765): protein KIBRA [K16685]
* SAV1 (102567340): scaffold protein salvador [K16686]
* YAP1 (102564149): transcriptional coactivator YAP1 [K16687]
* WWTR1 (102564331): WW domain-containing transcription regulator protein 1 [K16820]
* ACTR2 (102574273): ARP2 actin related protein 2 homolog [K17260]
* ROCK2 (102572451): Rho associated coiled-coil containing protein kinase 2 [K17388; EC 2.7.11.39]
* ACTR3B (102564093): ARP3 actin related protein 3 homolog B [K18584]
* ACTR3 (106736653): ARP3 actin related protein 3 homolog [K18584]
* SHOC2 (102575627): leucine-rich repeat protein SHOC2 [K19613]
* ANKRD6 (102563986): ankyrin repeat domain-containing protein 6 [K21435]
* USH1C (102574246): harmonin [K21877]
* USH1G (102561762): Usher syndrome type-1G protein [K21878]
* TMC6 (102560945): transmembrane channel-like protein [K21988]
* TMC7 (102565577): transmembrane channel-like protein [K21988]
* TMC5 (102565801): transmembrane channel-like protein [K21988]
* TMC2 (102569494): transmembrane channel-like protein [K21988]
* TMC1 (102572292): transmembrane channel-like protein [K21988]
* TMC4 (102572905): transmembrane channel-like protein [K21988]
* TMC3 (106736706): transmembrane channel-like protein [K21988]
* CDH26 (106737639): cadherin 26 [K22658]
* LIMA1 (102570320): LIM domain and actin binding 1 [K23026]
* EVL (102572326): Ena/VASP-like protein [K23487]
* CTNND2 (102565854): catenin delta-2 [K23491]
* CIB2 (102573184): calcium and integrin binding family member 2 [K23837]
* LHFPL5 (102564859): LHFPL tetraspan subfamily member protein [K23893]
* LHFPL2 (102570468): LHFPL tetraspan subfamily member protein [K23893]
* LHFPL1 (102573557): LHFPL tetraspan subfamily member protein [K23893]
* LHFPL3 (102575444): LHFPL tetraspan subfamily member protein [K23893]
* LHFPL6 (102576671): LHFPL tetraspan subfamily member protein [K23893]
* 109280844: LHFPL tetraspan subfamily member protein [K23893]
* TMIE (102576558): transmembrane inner ear expressed protein [K23907]
* PKP3 (102569268): plakophilin 3 [K28841]

This pathway is Cadherin signaling - Alligator mississippiensis (American alligator).
KEGG pathway amj04519
